EMBL GEMs Tropicimonas sediminicola DSM 29339: Transport, Outer Membrane Porin
Organism: Tropicimonas sediminicola DSM 29339
79 reactions and 5 genes.
The model file names no subsystems; reactions are grouped by the subsystem or pathway that their identifiers have in BiGG, VMH, KEGG or MetaCyc, so a group may be only a fragment of its pathway.

- 2',3'-Cyclic AMP [extracellular space] ⇌ 2',3'-Cyclic AMP [periplasm]. 23cAMP transport via diffusion (extracellular to periplasm), no gene assigned.
- 2',3'-Cyclic CMP [extracellular space] ⇌ 2',3'-Cyclic CMP [periplasm]. 23cCMP transport via diffusion (extracellular to periplasm), no gene assigned.
- 2',3'-Cyclic GMP [extracellular space] ⇌ 2',3'-Cyclic GMP [periplasm]. 23cGMP transport via diffusion (extracellular to periplasm), no gene assigned.
- 2',3'-Cyclic UMP [extracellular space] ⇌ 2',3'-Cyclic UMP [periplasm]. 23cUMP transport via diffusion (extracellular to periplasm), no gene assigned.
- 3 Hydroxyphenylacetic acid [extracellular space] ⇌ 3 Hydroxyphenylacetic acid [periplasm]. 3 hydroxyphenylacetic acid transport via diffusion extracellular to periplasm, encoded by WP_089233918.1.
- Acetate [extracellular space] ⇌ Acetate [periplasm]. Acetate transport via diffusion (extracellular to periplasm), encoded by WP_089230579.1.
- N-Acetyl-D-glucosamine(anhydrous)N-Acetylmuramic acid [extracellular space] ⇌ N-Acetyl-D-glucosamine(anhydrous)N-Acetylmuramic acid [periplasm]. GlcNAc-anhMurNAc transport via diffusion (extracellular to periplasm), no gene assigned.
- Arsenite [extracellular space] ⇌ Arsenite [periplasm]. Arsenite transport via diffusion (extracellular to periplasm), no gene assigned.
- L-Aspartate [extracellular space] ⇌ L-Aspartate [periplasm]. L-aspartate transport via diffusion (extracellular to periplasm), no gene assigned.
- Butanesulfonate [extracellular space] ⇌ Butanesulfonate [periplasm]. Butanesulfonate transport via diffusion (extracellular to periplasm), encoded by WP_089230579.1.
- Butyrate (n-C4:0) [extracellular space] ⇌ Butyrate (n-C4:0) [periplasm]. Butyrate transport via diffusion (extracellular to periplasm), encoded by WP_089230579.1.
- Calcium [extracellular space] ⇌ Calcium [periplasm]. Calcium (Ca+2) transport via diffusion (extracellular to periplasm) (EC 3.6.3.8), encoded by WP_089230579.1.
- Cadmium [extracellular space] ⇌ Cadmium [periplasm]. Cadmium (Cd+2) transport via diffusion (extracellular to periplasm), encoded by WP_089230579.1.
- Choline [extracellular space] ⇌ Choline [periplasm]. Choline transport via diffusion (extracellular to periplasm), no gene assigned.
- Chloride [extracellular space] ⇌ Chloride [periplasm]. Chloride (Cl-1) transport via diffusion (extracellular to periplasm), encoded by WP_089230579.1.
- CO2 [extracellular space] ⇌ CO2 [periplasm]. CO2 transport via diffusion (extracellular to periplasm), encoded by WP_089230579.1.
- Co2+ [extracellular space] ⇌ Co2+ [periplasm]. Cobalt (Co+2) transport via diffusion (extracellular to periplasm), encoded by WP_089230579.1.
- Cu2+ [extracellular space] ⇌ Cu2+ [periplasm]. Copper (Cu+2) transport via diffusion (extracellular to periplasm), encoded by WP_089230579.1.
- Cu+ [extracellular space] ⇌ Cu+ [periplasm]. Copper (Cu+1) transport via diffusion (extracellular to periplasm), encoded by WP_089230579.1.
- Cytidine [extracellular space] ⇌ Cytidine [periplasm]. Cytidine transport via diffusion (extracellular to periplasm), no gene assigned.
- D Arabinose [extracellular space] ⇌ D Arabinose [periplasm]. D-arabinose transport via diffusion (extracellular to periplasm), encoded by WP_089233918.1.
- Decanoate (n-C10:0) [extracellular space] ⇌ Decanoate (n-C10:0) [periplasm]. Decanoate transport via diffusion (extracellular to periplasm), no gene assigned.
- Ethanesulfonate [extracellular space] ⇌ Ethanesulfonate [periplasm]. Ethanesulfonate transport via diffusion (extracellular to periplasm), encoded by WP_089230579.1.
- Ethanol [extracellular space] ⇌ Ethanol [periplasm]. Ethanol transport via diffusion (extracellular to periplasm), encoded by WP_089230579.1.
- Fe2+ [extracellular space] ⇌ Fe2+ [periplasm]. Iron (II) transport via diffusion (extracellular to periplasm), encoded by WP_089230579.1.
- Fe3+ [extracellular space] ⇌ Fe3+ [periplasm]. Iron (III) transport via diffusion (extracellular to periplasm), encoded by WP_089230579.1.
- Formamide [extracellular space] ⇌ Formamide [periplasm]. Formamide transport via diffusion extracellular to periplasm, no gene assigned.
- Formate [extracellular space] ⇌ Formate [periplasm]. Formate transport via diffusion (extracellular to periplasm), encoded by WP_089230579.1.
- Sn-Glycero-3-phosphocholine [extracellular space] ⇌ Sn-Glycero-3-phosphocholine [periplasm]. Glycero-3-phosphocholine transport via diffusion (extracellular to periplasm), no gene assigned.
- Sn-Glycero-3-phospho-1-inositol [extracellular space] ⇌ Sn-Glycero-3-phospho-1-inositol [periplasm]. Glycero-3-phospho-1-inositol transport via diffusion (extracellular to periplasm), no gene assigned.
- Glycerophosphoserine [extracellular space] ⇌ Glycerophosphoserine [periplasm]. Glycerophosphserine transport via diffusion (extracellular to periplasm), no gene assigned.
- D-Galacturonate [extracellular space] ⇌ D-Galacturonate [periplasm]. D-galacturonate transport via diffusion (extracellular to periplasm), encoded by WP_089230579.1.
- D-Glucose [extracellular space] ⇌ D-Glucose [periplasm]. Glucose transport via diffusion (extracellular to periplasm), encoded by WP_089232308.1.
- D-Glucuronate [extracellular space] ⇌ D-Glucuronate [periplasm]. D-glucuronat transport via diffusion (extracellular to periplasm), encoded by WP_089230579.1.
- L-Glutamate [extracellular space] ⇌ L-Glutamate [periplasm]. L-glutamate transport via diffusion (extracellular to periplasm), no gene assigned.
- Glycine betaine [extracellular space] ⇌ Glycine betaine [periplasm]. Glycine betaine transport via diffusion (extracellular to periplasm), no gene assigned.
- Glycerol 2-phosphate [extracellular space] ⇌ Glycerol 2-phosphate [periplasm]. Glycerol-2-phosphate transport via diffusion (extracellular to periplasm), no gene assigned.
- Glycerol [extracellular space] ⇌ Glycerol [periplasm]. Glycerol transport via diffusion (extracellular to periplasm), encoded by WP_089230579.1.
- Glycine [extracellular space] ⇌ Glycine [periplasm]. Glycine transport via diffusion (extracellular to periplasm), no gene assigned.
- H2O [extracellular space] ⇌ H2O [periplasm]. H2O transport via diffusion (extracellular to periplasm), encoded by WP_089230579.1 or WP_089230822.1 or WP_089235279.1 (can also be spontaneous).
- H2 [extracellular space] ⇌ H2 [periplasm]. Hydrogen transport via diffusion (extracellular to periplasm), encoded by WP_089230579.1.
- L-Histidine [extracellular space] ⇌ L-Histidine [periplasm]. L-histidine transport via diffusion (extracellular to periplasm), no gene assigned.
- H+ [extracellular space] ⇌ H+ [periplasm]. Proton transport via diffusion (extracellular to periplasm), encoded by WP_089230579.1.
- Hexanoate (n-C6:0) [extracellular space] ⇌ Hexanoate (n-C6:0) [periplasm]. Hexanoate transport via diffusion (extracellular to periplasm), no gene assigned.
- Hypoxanthine [extracellular space] ⇌ Hypoxanthine [periplasm]. Hypoxanthine transport via diffusion (extracellular to periplasm), encoded by WP_089230579.1.
- L-Isoleucine [extracellular space] ⇌ L-Isoleucine [periplasm]. L-isoleucine transport via diffusion (extracellular to periplasm), encoded by WP_089230579.1.
- Isethionic acid [extracellular space] ⇌ Isethionic acid [periplasm]. Isethionate transport via diffusion (extracellular to periplasm), encoded by WP_089230579.1.
- Potassium [extracellular space] ⇌ Potassium [periplasm]. Potassium transport via diffusion (extracellular to periplasm), encoded by WP_089230579.1.
- L-Leucine [extracellular space] ⇌ L-Leucine [periplasm]. L-leucine transport via diffusion (extracellular to periplasm), encoded by WP_089230579.1.
- L-Lysine [extracellular space] ⇌ L-Lysine [periplasm]. L-lysine transport via diffusion (extracellular to periplasm), encoded by WP_089230579.1.
- L-Lyxose [extracellular space] ⇌ L-Lyxose [periplasm]. L-Lyxose transport via diffusion (extracellular to periplasm), no gene assigned.
- Methanol [extracellular space] ⇌ Methanol [periplasm]. Methanol transport via diffusion (extracellular to periplasm), encoded by WP_089230579.1.
- L-Methionine [extracellular space] ⇌ L-Methionine [periplasm]. L-methionine transport via diffusion (extracellular to periplasm), no gene assigned.
- Magnesium [extracellular space] ⇌ Magnesium [periplasm]. Magnesium (Mg+2) transport via diffusion (extracellular to periplasm), encoded by WP_089230579.1.
- Mn2+ [extracellular space] ⇌ Mn2+ [periplasm]. Manganese (Mn+2) transport via diffusion (extracellular to periplasm), encoded by WP_089230579.1.
- Molybdate [extracellular space] ⇌ Molybdate [periplasm]. Molybdate transport via diffusion (extracellular to periplasm), encoded by WP_089230579.1.
- Methanesulfonate [extracellular space] ⇌ Methanesulfonate [periplasm]. Methanesulfonate transport via diffusion (extracellular to periplasm), encoded by WP_089230579.1.
- Sodium [extracellular space] ⇌ Sodium [periplasm]. Sodium transport via diffusion (extracellular to periplasm), encoded by WP_089230579.1.
- Ammonium [extracellular space] ⇌ Ammonium [periplasm]. Ammonia transport via diffusion (extracellular to periplasm), encoded by WP_089230579.1 (can also be spontaneous).
- Nickel [extracellular space] ⇌ Nickel [periplasm]. Nickel transport via diffusion (extracellular to periplasm), encoded by WP_089230579.1.
- Nitrite [extracellular space] ⇌ Nitrite [periplasm]. Nitrite transport via diffusion (extracellular to periplasm), encoded by WP_089230579.1.
- Nitrate [extracellular space] ⇌ Nitrate [periplasm]. Nitrate transport via diffusion (extracellular to periplasm), encoded by WP_089230579.1.
- Octanoate (n-C8:0) [extracellular space] ⇌ Octanoate (n-C8:0) [periplasm]. Octanoate transport via diffusion (extracellular to periplasm), no gene assigned.
- Ornithine [extracellular space] ⇌ Ornithine [periplasm]. Ornithine transport via diffusion (extracellular to periplasm), no gene assigned.
- Phosphate [extracellular space] ⇌ Phosphate [periplasm]. Phosphate transport via diffusion (extracellular to periplasm), encoded by WP_089230579.1.
- Propionate (n-C3:0) [extracellular space] ⇌ Propionate (n-C3:0) [periplasm]. Propionate transport via diffusion, encoded by WP_089230579.1.
- L-Prolinylglycine [extracellular space] ⇌ L-Prolinylglycine [periplasm]. L-Prolinylglycine transport via diffusion (extracellular to periplasm), no gene assigned.
- Putrescine [extracellular space] ⇌ Putrescine [periplasm]. Putrescine transport via diffusion (extracellular to periplasm), no gene assigned.
- Pyruvate [extracellular space] ⇌ Pyruvate [periplasm]. Pyruvate transport via diffusion (extracellular to periplasm), encoded by WP_089230579.1.
- D-Ribose [extracellular space] ⇌ D-Ribose [periplasm]. Ribose transport via diffusion (extracellular to periplasm), no gene assigned.
- L-Serine [extracellular space] ⇌ L-Serine [periplasm]. L-serine transport via diffusion (extracellular to periplasm), no gene assigned.
- Sulfate [extracellular space] ⇌ Sulfate [periplasm]. Sulfate transport via diffusion (extracellular to periplasm), encoded by WP_089230579.1.
- Sucrose [extracellular space] ⇌ Sucrose [periplasm]. Sucrose transport transport via diffusion (extracellular to periplasm), no gene assigned.
- Taurine [extracellular space] ⇌ Taurine [periplasm]. Taurine transport via diffusion (extracellular to periplasm), encoded by WP_089230579.1.
- Trimethylamine N-oxide [extracellular space] ⇌ Trimethylamine N-oxide [periplasm]. Trimethylamine N-oxide transport via diffusion (extracellular to periplasm), no gene assigned.
- Trimethylamine [extracellular space] ⇌ Trimethylamine [periplasm]. Trimethylamine transport via diffusion (extracellular to periplasm), no gene assigned.
- Urea [extracellular space] ⇌ Urea [periplasm]. Urea transport via diffusion (extracellular to periplasm), no gene assigned.
- L-Valine [extracellular space] ⇌ L-Valine [periplasm]. L-valine transport via diffusion (extracellular to periplasm), encoded by WP_089230579.1.
- Zinc [extracellular space] ⇌ Zinc [periplasm]. Zinc (Zn+2) transport via diffusion (extracellular to periplasm), encoded by WP_089230579.1.